Pathway: RNA degradation - Drosophila simulans
KEGG pathway dsi03018
Organism: Drosophila simulans (Eukaryotes > Animals > Insects > Diptera)
Derived from the reference map by orthology, which does not show that the pathway is active here.
Class: Genetic Information Processing > Folding, sorting and degradation

## Interactions and regulation (reference wiring, genes placed by orthology)
  Dsim_GD27922 binds Dsim_GD13726.

## Genes
  Dsim_GD19585 (Dsimw501_GD19585): uncharacterized protein [K12584; EC 3.6.1.59]
  Dsim_GD22191 (Dsimw501_GD22191): uncharacterized protein [K07573]
  Dsim_GD25033 (Dsimw501_GD25033): uncharacterized protein [K03679]
  Dsim_GD23107 (Dsimw501_GD23107): uncharacterized protein [K03681]
  Dsim_GD12240 (Dsimw501_GD12240): uncharacterized protein [K12587]
  Dsim_GD11151 (Dsimw501_GD11151): uncharacterized protein [K12589]
  Dsim_GD11973 (Dsimw501_GD11973): uncharacterized protein [K11600]
  Dsim_GD18693 (Dsimw501_GD18693): uncharacterized protein [K12590]
  Dsim_GD15722 (Dsimw501_GD15722): uncharacterized protein [K03678]
  Dsim_GD21090 (Dsimw501_GD21090): uncharacterized protein [K12585; EC 3.1.13.-]
  Dsim_GD20396 (Dsimw501_GD20396): uncharacterized protein [K12591; EC 3.1.13.-]
  Dsim_GD17253 (Dsimw501_GD17253): uncharacterized protein [K12592]
  Dsim_GD17220 (Dsimw501_GD17220): uncharacterized protein [K12592]
  Dsim_GD24304 (Dsimw501_GD24304): uncharacterized protein [K12593]
  Dsim_GD24770 (Dsimw501_GD24770): uncharacterized protein, isoform B [K03514; EC 2.7.7.19]
  Dsim_GD21148 (Dsimw501_GD21148): uncharacterized protein, isoform A [K03514; EC 2.7.7.19]
  Dsim_GD24019 (Dsimw501_GD24019): uncharacterized protein [K12598; EC 5.6.2.6]
  Dsim_GD18353 (Dsimw501_GD18353): uncharacterized protein [K12599; EC 5.6.2.6]
  Dsim_GD10628 (Dsimw501_GD10628): uncharacterized protein [K12600]
  Dsim_GD18659 (Dsimw501_GD18659): uncharacterized protein [K12602]
  Dsim_GD18310 (Dsimw501_GD18310): uncharacterized protein, isoform C [K12603; EC 3.1.13.4]
  Dsim_GD10070 (Dsimw501_GD10070): uncharacterized protein, isoform E [K12604]
  Dsim_GD24003 (Dsimw501_GD24003): uncharacterized protein [K12605]
  Dsim_GD19600 (Dsimw501_GD19600): uncharacterized protein, isoform A [K12605]
  Dsim_GD10354 (Dsimw501_GD10354): uncharacterized protein, isoform A [K12580]
  Dsim_GD23693 (Dsimw501_GD23693): uncharacterized protein, isoform D [K10643; EC 2.3.2.27]
  Dsim_GD12753 (Dsimw501_GD12753): uncharacterized protein, isoform G [K12581]
  Dsim_GD22367 (Dsimw501_GD22367): uncharacterized protein [K12606]
  Dsim_GD27867 (Dsimw501_GD27867): uncharacterized protein [K12606]
  Dsim_GD21611 (Dsimw501_GD21611): uncharacterized protein, isoform A [K12606]
  Dsim_GD18846 (Dsimw501_GD18846): uncharacterized protein [K12607]
  Dsim_GD21681 (Dsimw501_GD21681): uncharacterized protein [K14442; EC 5.6.2.6]
  Dsim_GD12260 (Dsimw501_GD12260): uncharacterized protein, isoform B [K14443]
  Dsim_GD27922 (Dsimw501_GD27922): uncharacterized protein, isoform A [K12571; EC 3.1.13.4]
  Dsim_GD13726 (Dsimw501_GD13726): uncharacterized protein, isoform A [K12572]
  Dsim_GD25000 (Dsimw501_GD25000): uncharacterized protein [K12611; EC 3.-.-.-]
  Dsim_GD12535 (Dsimw501_GD12535): uncharacterized protein, isoform E [K12613; EC 3.6.1.62]
  Dsim_GD23667 (Dsimw501_GD23667): uncharacterized protein [K12614; EC 5.6.2.7]
  Dsim_GD12399 (Dsimw501_GD12399): uncharacterized protein [K12615]
  Dsim_GD22196 (Dsimw501_GD22196): uncharacterized protein [K12616]
  Dsim_GD27168 (Dsimw501_GD27168): uncharacterized protein, isoform A [K12618; EC 3.1.13.-]
  Dsim_GD23438 (Dsimw501_GD23438): uncharacterized protein [K12619; EC 3.1.13.-]
  Dsim_GD25220 (Dsimw501_GD25220): uncharacterized protein [K12620]
  Dsim_GD14374 (Dsimw501_GD14374): uncharacterized protein [K12621]
  Dsim_GD21053 (Dsimw501_GD21053): uncharacterized protein [K12622]
  Dsim_GD22262 (Dsimw501_GD22262): uncharacterized protein [K12623]
  Dsim_GD13931 (Dsimw501_GD13931): uncharacterized protein [K12624]
  Dsim_GD11551 (Dsimw501_GD11551): uncharacterized protein [K12625]
  Dsim_GD21898 (Dsimw501_GD21898): uncharacterized protein [K12626]
  Dsim_GD13439 (Dsimw501_GD13439): uncharacterized protein [K12627]
  Dsim_GD22899 (Dsimw501_GD22899): uncharacterized protein [K01689; EC 4.2.1.11]
  Dsim_GD16436 (Dsimw501_GD16436): uncharacterized protein, isoform A [K00962; EC 2.7.7.8]
  Dsim_GD10715 (Dsimw501_GD10715): uncharacterized protein, isoform G [K00850; EC 2.7.1.11]
  Dsim_GD25692 (Dsimw501_GD25692): uncharacterized protein [K04043]
  Dsim_GD23041 (Dsimw501_GD23041): uncharacterized protein [K04077; EC 5.6.1.7]
  Dsim_GD17003 (Dsimw501_GD17003): uncharacterized protein, isoform A [K04077; EC 5.6.1.7]
  Dsim_GD22056 (Dsimw501_GD22056): uncharacterized protein [K04077; EC 5.6.1.7]
  Dsim_GD23355 (Dsimw501_GD23355): uncharacterized protein [K04077; EC 5.6.1.7]
